Chromatin organisation > post-translational histone modification > histone methylation > lysine methylation > COMPASS histone trimethylation complex > component WDR5
Marchantia polymorpha, MapMan bin assignment (MapMan store resource 538)

Identifier: 12.3.1.1.1.3
Parent bin: Chromatin organisation > post-translational histone modification > histone methylation > lysine methylation > COMPASS histone trimethylation complex

Genes assigned to this bin (2):
- mapoly0008s0083
- mapoly0035s0097
